Organism: Picea abies

Inferred computationally, by protein orthology, from the curated rice pathway; names of forms and residue numbers follow that pathway's proteins.

Steps in order:

Step 1: glutathione peroxidase
Equation: H2O2 + 2 GSH → GSSG + 2 H2O
Location: cytosol
Catalysed by: Glutathione peroxidase., glutathione peroxidase activity (EC 1.11.1.9)
Where:
  GSH = glutathionate(1-)
  GSSG = glutathione disulfide(2-)
  Glutathione peroxidase. = any of MA_303043g0010, Homologues of glutathione peroxidase domain containing protein (LOC_OS04G46960.1)
  Homologues of glutathione peroxidase domain containing protein (LOC_OS04G46960.1) = any of MA_125131g0010, MA_900268g0010, MA_10430027g0010
Leads to: step 2

Step 2: Glutathione-disulfide reductase
Equation: GSSG + NADPH + H+ → 2 GSH + NADP+
Location: cytosol
Catalysed by: Glutathione-disulfide reductase., glutathione-disulfide reductase (NADPH) activity (EC 1.8.1.7)
Where:
  Glutathione-disulfide reductase. = any of MA_176143g0010, MA_483025g0010
Leads to: step 1

Members (6): MA_10430027g0010, MA_125131g0010, MA_176143g0010, MA_303043g0010, MA_483025g0010, MA_900268g0010

Name of the pathway: Glutathione redox reactions I
Plant Reactome R-PAB-1119437

Part of: Cofactor biosyntheses